Photosynthesis > photophosphorylation > photosystem II > photosynthetic acclimation > acclimation factor activities > light-responsive regulatory protein (SEP)
Marchantia polymorpha, MapMan bin assignment (PLAZA 5.0)

Identifier: 1.1.1.5.5.3
Parent bin: Photosynthesis > photophosphorylation > photosystem II > photosynthetic acclimation > acclimation factor activities

Genes assigned to this bin (4):
- Mapoly0006s0145
- Mapoly0007s0046
- Mapoly0043s0078
- Mapoly0124s0027
